Cholinergic synapse - Manis javanica (Malayan pangolin)
KEGG pathway mjv04725
Organism: Manis javanica (Malayan pangolin) (Eukaryotes > Animals > Mammals > Pholidota)
Projected from a reference pathway through KEGG orthologs, so not all of it need apply to this organism.
Class: Organismal Systems > Nervous system

Interactions and regulation (reference wiring, genes placed by orthology)
Calcium cation activates PRKCA/PRKCB/PRKCG.
Acetylcholine activates CHRM2, CHRM4, CHRNA7, CHRM1/CHRM3/CHRM5, CHRM5, CHRM3, CHRM1 and CHRNA7 group (CHRNA7, CHRNA4, CHRNB2, CHRNA3, CHRNB4, CHRNA6).
CHRM2 activates GNAI1 group (GNAI1, GNAI3, GNAI2, GNAO1, GNB1, GNB2, GNB3, GNB4, GNB5, GNG2, GNG3, GNG4, GNG5, GNG7, GNG8, GNG10, GNG11, GNG14, GNG12, GNG13, GNGT1, GNGT2).
GNAI1 group inhibits CACNA1A/CACNA1B.
CHRM4 activates GNAI1 group.
CHRM1 activates GNA11/108397041 [GNAQ].
GNA11/108397041 [GNAQ] activates PLCB1 group (PLCB1, PLCB4, PLCB2, PLCB3).
PLCB1 group activates D-myo-Inositol 1,4,5-trisphosphate and Diacylglycerol.
Diacylglycerol activates PRKCA/PRKCB/PRKCG.
D-myo-Inositol 1,4,5-trisphosphate activates ITPR1/ITPR2/ITPR3.
CHRM3 activates GNA11/108397041 [GNAQ].
CHRM5 activates GNA11/108397041 [GNAQ].
GNAI1 group activates KCNJ3/KCNJ6 and PIK3CG/PIK3R6/PIK3R5.
GNAI1 group inhibits ADCY1 group (ADCY1, ADCY2, ADCY3, ADCY4, ADCY5, ADCY6, ADCY7, ADCY8, ADCY9).
PIK3CG/PIK3R6/PIK3R5 indirectly activates HRAS group (HRAS, KRAS, NRAS, 118967667 [HRAS], 140842982 [HRAS], 140843067 [HRAS]).
HRAS group indirectly activates MAP2K1.
MAP2K1 activates MAPK3/MAPK1 by phosphorylation.
MAPK3/MAPK1 activates FOS.
ADCY1 group activates 3',5'-Cyclic AMP.
3',5'-Cyclic AMP activates PRKACB.
PRKACB activates Sodium cation/Calcium cation.
PRKACB activates ADCY1 group.
PRKACB indirectly activates MAPK3/MAPK1.
Sodium cation/Calcium cation activates CAMK2A group (CAMK2A, CAMK2B, CAMK2G, CAMK2D, CAMK4) and FYN.
FYN activates PIK3CD group (PIK3CD, PIK3CB, PIK3CA, PIK3R2, PIK3R1, PIK3R3).
PIK3CD group activates AKT2/AKT3/AKT1 by phosphorylation.
AKT2/AKT3/AKT1 activates BCL2.
CAMK2A group indirectly activates MAPK3/MAPK1.
MAPK3/MAPK1 indirectly activates CREB1 group (CREB1, ATF4, CREB3L3, CREB3L2, CREB3L1, CREB3, CREB3L4, CREB5).
CHRNA7 group activates JAK2.
JAK2 activates PIK3CD group.

Genes
CHAT (108390141): choline O-acetyltransferase [K00623; EC 2.3.1.6]
PIK3CD (108390365): phosphatidylinositol 4,5-bisphosphate 3-kinase catalytic subunit delta isoform isoform X1 [K00922; EC 2.7.1.153]
PIK3CB (108400388): phosphatidylinositol 4,5-bisphosphate 3-kinase catalytic subunit beta isoform isoform X3 [K00922; EC 2.7.1.153]
PIK3CA (108406544): phosphatidylinositol 4,5-bisphosphate 3-kinase catalytic subunit alpha isoform [K00922; EC 2.7.1.153]
ACHE (108409369): acetylcholinesterase isoform X2 [K01049; EC 3.1.1.7]
BCL2 (108385222): apoptosis regulator Bcl-2 isoform X1 [K02161]
PIK3R2 (108383561): phosphatidylinositol 3-kinase regulatory subunit beta [K02649]
PIK3R1 (108390475): phosphatidylinositol 3-kinase regulatory subunit alpha isoform X2 [K02649]
PIK3R3 (108395975): phosphatidylinositol 3-kinase regulatory subunit gamma isoform X2 [K02649]
PRKCA (108387768): protein kinase C alpha type isoform X2 [K02677; EC 2.7.11.13]
HRAS (108408627): GTPase HRas isoform X1 [K02833]
118967667: GTPase HRas-like isoform X1 [K02833]
140842982: GTPase HRas [K02833]
140843067: GTPase HRas [K02833]
CHRM1 (108397051): muscarinic acetylcholine receptor M1 [K04129]
CHRM2 (108391646): muscarinic acetylcholine receptor M2 [K04130]
CHRM3 (108394983): muscarinic acetylcholine receptor M3 [K04131]
CHRM4 (108406805): muscarinic acetylcholine receptor M4 [K04132]
CHRM5 (108397399): muscarinic acetylcholine receptor M5 [K04133]
CACNA1A (108399643): voltage-dependent P/Q-type calcium channel subunit alpha-1A isoform X2 [K04344]
PRKACB (108408343): cAMP-dependent protein kinase catalytic subunit beta isoform X1 [K04345; EC 2.7.11.11]
GNG14 (108399649): LOW QUALITY PROTEIN: putative guanine nucleotide-binding protein G(I)/G(S)/G(O) subunit gamma-14 [K04347]
GNG12 (108404891): guanine nucleotide-binding protein G(I)/G(S)/G(O) subunit gamma-12 [K04347]
MAP2K1 (108392139): dual specificity mitogen-activated protein kinase kinase 1 isoform X1 [K04368; EC 2.7.12.2]
MAPK3 (108398454): mitogen-activated protein kinase 3 [K04371; EC 2.7.11.24]
MAPK1 (108400663): mitogen-activated protein kinase 1 isoform X1 [K04371; EC 2.7.11.24]
ATF4 (108397369): cyclic AMP-dependent transcription factor ATF-4 [K04374]
FOS (108402534): protein c-Fos [K04379]
JAK2 (108395333): tyrosine-protein kinase JAK2 [K04447; EC 2.7.10.2]
AKT2 (108390484): RAC-beta serine/threonine-protein kinase isoform X1 [K04456; EC 2.7.11.1]
AKT3 (108393746): RAC-gamma serine/threonine-protein kinase isoform X2 [K04456; EC 2.7.11.1]
AKT1 (108397433): RAC-alpha serine/threonine-protein kinase [K04456; EC 2.7.11.1]
CAMK2A (108385398): calcium/calmodulin-dependent protein kinase type II subunit alpha isoform X1 [K04515; EC 2.7.11.17]
CAMK2B (108394027): calcium/calmodulin-dependent protein kinase type II subunit beta isoform X1 [K04515; EC 2.7.11.17]
CAMK2G (108398760): calcium/calmodulin-dependent protein kinase type II subunit gamma isoform X1 [K04515; EC 2.7.11.17]
CAMK2D (108400883): calcium/calmodulin-dependent protein kinase type II subunit delta isoform X1 [K04515; EC 2.7.11.17]
GNAO1 (108408793): guanine nucleotide-binding protein G(o) subunit alpha [K04534]
GNB1 (108398173): guanine nucleotide-binding protein G(I)/G(S)/G(T) subunit beta-1 [K04536]
GNB2 (108409379): guanine nucleotide-binding protein G(I)/G(S)/G(T) subunit beta-2 [K04537]
GNB4 (108409661): guanine nucleotide-binding protein subunit beta-4 isoform X1 [K04538]
GNB5 (108395258): guanine nucleotide-binding protein subunit beta-5 [K04539]
GNG3 (108393633): guanine nucleotide-binding protein G(I)/G(S)/G(O) subunit gamma-3 [K04540]
GNG4 (108394280): guanine nucleotide-binding protein G(I)/G(S)/G(O) subunit gamma-4 [K04541]
GNG5 (108386580): guanine nucleotide-binding protein G(I)/G(S)/G(O) subunit gamma-5 [K04542]
GNG7 (108393262): guanine nucleotide-binding protein G(I)/G(S)/G(O) subunit gamma-7 [K04543]
GNG8 (108406129): guanine nucleotide-binding protein G(I)/G(S)/G(O) subunit gamma-8 [K04544]
GNG10 (118974145): guanine nucleotide-binding protein G(I)/G(S)/G(O) subunit gamma-10 [K04545]
GNG11 (108398401): guanine nucleotide-binding protein G(I)/G(S)/G(O) subunit gamma-11 [K04546]
GNG13 (108386122): guanine nucleotide-binding protein G(I)/G(S)/G(O) subunit gamma-13 isoform X5 [K04547]
GNGT1 (108398403): guanine nucleotide-binding protein G(T) subunit gamma-T1 [K04548]
GNGT2 (108391050): guanine nucleotide-binding protein G(I)/G(S)/G(O) subunit gamma-T2 isoform X2 [K04549]
GNAI1 (108388509): guanine nucleotide-binding protein G(i) subunit alpha-1 isoform X1 [K04630]
GNAI3 (108400984): guanine nucleotide-binding protein G(i) subunit alpha-3 [K04630]
GNAI2 (108402874): guanine nucleotide-binding protein G(i) subunit alpha-2 [K04630]
108397041: guanine nucleotide-binding protein G(q) subunit alpha [K04634]
GNA11 (108403596): guanine nucleotide-binding protein subunit alpha-11 [K04635]
CHRNA3 (108397779): neuronal acetylcholine receptor subunit alpha-3 isoform X2 [K04805]
CHRNA4 (108394061): neuronal acetylcholine receptor subunit alpha-4 isoform X1 [K04806]
CHRNA6 (108394215): neuronal acetylcholine receptor subunit alpha-6 [K04808]
CHRNA7 (108409828): neuronal acetylcholine receptor subunit alpha-7 [K04809]
CHRNB2 (108393930): neuronal acetylcholine receptor subunit beta-2 [K04813]
CHRNB4 (108397778): neuronal acetylcholine receptor subunit beta-4 isoform X1 [K04815]
CACNA1B (108404638): voltage-dependent N-type calcium channel subunit alpha-1B isoform X1 [K04849]
CACNA1C (108387253): voltage-dependent L-type calcium channel subunit alpha-1C isoform X1 [K04850]
CACNA1D (108402355): voltage-dependent L-type calcium channel subunit alpha-1D isoform X1 [K04851]
CACNA1F (108404213): voltage-dependent L-type calcium channel subunit alpha-1F isoform X1 [K04853]
CACNA1S (108396001): voltage-dependent L-type calcium channel subunit alpha-1S isoform X1 [K04857]
KCNQ1 (108391332): potassium voltage-gated channel KQT-like subfamily member 1 [K04926]
KCNQ2 (108394058): potassium voltage-gated channel KQT-like subfamily member 2 [K04927]
KCNQ3 (108396997): potassium voltage-gated channel KQT-like subfamily member 3 [K04928]
KCNQ4 (108403402): potassium voltage-gated channel KQT-like subfamily member 4 [K04929]
KCNQ5 (108397166): potassium voltage-gated channel KQT-like subfamily member 5 [K04930]
ITPR1 (108395952): inositol 1,4,5-trisphosphate-gated calcium channel ITPR1 [K04958]
ITPR2 (108403293): inositol 1,4,5-trisphosphate-gated calcium channel ITPR2 isoform X1 [K04959]
ITPR3 (108402938): inositol 1,4,5-trisphosphate-gated calcium channel ITPR3 isoform X2 [K04960]
KCNJ2 (108384571): potassium inwardly-rectifying channel subfamily J member 2 [K04996]
KCNJ3 (108405081): G protein-activated inward rectifier potassium channel 1 isoform X1 [K04997]
KCNJ6 (108407990): G protein-activated inward rectifier potassium channel 2 [K05000]
KCNJ12 (108392842): potassium inwardly-rectifying channel subfamily J member 12/18 [K05005]
KCNJ14 (108386788): potassium inwardly-rectifying channel subfamily J member 14 [K05007]
FYN (108396080): tyrosine-protein kinase Fyn isoform X1 [K05703; EC 2.7.10.2]
PLCB1 (108394257): 1-phosphatidylinositol 4,5-bisphosphate phosphodiesterase beta-1 isoform X5 [K05858; EC 3.1.4.11]
PLCB4 (108394259): 1-phosphatidylinositol 4,5-bisphosphate phosphodiesterase beta-4 isoform X1 [K05858; EC 3.1.4.11]
PLCB2 (108401653): 1-phosphatidylinositol 4,5-bisphosphate phosphodiesterase beta-2 isoform X1 [K05858; EC 3.1.4.11]
PLCB3 (108407569): 1-phosphatidylinositol 4,5-bisphosphate phosphodiesterase beta-3 [K05858; EC 3.1.4.11]
CAMK4 (108390709): calcium/calmodulin-dependent protein kinase type IV isoform X1 [K05869; EC 2.7.11.17]
CREB1 (108396160): cyclic AMP-responsive element-binding protein 1 isoform X1 [K05870]
GNB3 (108403551): guanine nucleotide-binding protein G(I)/G(S)/G(T) subunit beta-3 isoform X1 [K07825]
GNG2 (108386548): guanine nucleotide-binding protein G(I)/G(S)/G(O) subunit gamma-2 [K07826]
KRAS (108395842): GTPase KRas isoform X1 [K07827]
NRAS (108398047): GTPase NRas [K07828]
ADCY1 (108403511): adenylate cyclase type 1 isoform X1 [K08041; EC 4.6.1.1]
ADCY2 (108409724): adenylate cyclase type 2 isoform X1 [K08042; EC 4.6.1.1]
ADCY3 (108397345): adenylate cyclase type 3 isoform X1 [K08043; EC 4.6.1.1]
ADCY4 (108410207): adenylate cyclase type 4 isoform X1 [K08044; EC 4.6.1.1]
ADCY5 (108396721): adenylate cyclase type 5 isoform X4 [K08045; EC 4.6.1.1]
ADCY6 (108383520): adenylate cyclase type 6 isoform X1 [K08046; EC 4.6.1.1]
ADCY7 (108407296): adenylate cyclase type 7 isoform X2 [K08047; EC 4.6.1.1]
ADCY8 (108397669): adenylate cyclase type 8 isoform X1 [K08048; EC 4.6.1.1]
ADCY9 (108388549): adenylate cyclase type 9 [K08049; EC 4.6.1.1]
CREB5 (108405132): cyclic AMP-responsive element-binding protein 5 isoform X3 [K09047]
CREB3L3 (108385045): cyclic AMP-responsive element-binding protein 3-like protein 3 isoform X1 [K09048]
CREB3L2 (108401935): cyclic AMP-responsive element-binding protein 3-like protein 2 [K09048]
CREB3L1 (108406808): cyclic AMP-responsive element-binding protein 3-like protein 1 isoform X2 [K09048]
CREB3 (108407563): cyclic AMP-responsive element-binding protein 3 [K09048]
CREB3L4 (108408210): cyclic AMP-responsive element-binding protein 3-like protein 4 [K09048]
SLC5A7 (108400028): solute carrier family 5 (high affinity choline transporter), member 7 [K14387]
SLC18A3 (108390138): MFS transporter, DHA1 family, solute carrier family 18 (vesicular acetylcholine transporter), member A3 [K14636]
PRKCB (108385666): protein kinase C beta type isoform X1 [K19662; EC 2.7.11.13]
PRKCG (108395733): protein kinase C gamma type [K19663; EC 2.7.11.13]
PIK3CG (108409197): phosphatidylinositol 4,5-bisphosphate 3-kinase catalytic subunit gamma isoform isoform X1 [K21289; EC 2.7.1.153]
PIK3R6 (108387546): phosphoinositide 3-kinase regulatory subunit 6 isoform X1 [K21290]
PIK3R5 (108392468): phosphoinositide 3-kinase regulatory subunit 5 isoform X1 [K21290]
